Regulon: Araha.3772s0002 targets
Species: Arabidopsis halleri
Database: PlantRegMap
Method: promoter scan with the factor's binding motif, no further support

Genes with the motif in their promoter (387):
Araha.0393s0001, Araha.23851s0002, Araha.8830s0003, Araha.12291s0006, Araha.21738s0001, Araha.31673s0011, Araha.3284s0006, Araha.5714s0004, Araha.9570s0002, Araha.11756s0167, Araha.5714s0003, Araha.2490s0017, Araha.15624s0004, Araha.33366s0002, Araha.14840s0003, Araha.1298s0004, Araha.0363s0006, Araha.1835s0004, Araha.37947s0009, Araha.2822s0003, Araha.17634s0003, Araha.4014s0002, Araha.3450s0005, Araha.12776s0005, Araha.2292s0003,
Araha.5054s0001, Araha.11756s0077, Araha.2056s0007, Araha.14034s0003, Araha.7878s0001, Araha.28943s0004, Araha.24860s0001, Araha.1433s0010, Araha.18703s0002, Araha.38020s0001, Araha.15288s0002, Araha.59149s0001, Araha.11551s0022, Araha.9089s0003, Araha.6332s0001, Araha.23593s0004, Araha.54171s0002, Araha.11127s0005, Araha.11756s0322, Araha.1853s0005, Araha.7640s0009, Araha.65387s0006, Araha.1786s0001, Araha.0879s0002, Araha.2583s0004,
Araha.3842s0004, Araha.6900s0007, Araha.0396s0002, Araha.1578s0023, Araha.1192s0004, Araha.8312s0005, Araha.4940s0013, Araha.6824s0002, Araha.10896s0002, Araha.8832s0002, Araha.3837s0010, Araha.10817s0004, Araha.3093s0012, Araha.59386s0001, Araha.6396s0016, Araha.2754s0006, Araha.0491s0001, Araha.27748s0002, Araha.10539s0001, Araha.35400s0003, Araha.1298s0011, Araha.12966s0001, Araha.19199s0001, Araha.7647s0006, Araha.29378s0001,
Araha.6174s0002, Araha.21185s0006, Araha.13651s0007, Araha.4414s0025, Araha.4822s0005, Araha.4543s0006, Araha.56367s0003, Araha.1501s0003, Araha.14017s0001, Araha.30768s0002, Araha.18448s0004, Araha.21615s0002, Araha.27096s0006, Araha.13465s0003, Araha.4280s0008, Araha.1985s0002, Araha.22681s0003, Araha.3097s0012, Araha.3538s0004, Araha.5185s0003, Araha.13717s0001, Araha.0632s0004, Araha.29023s0003, Araha.24127s0008, Araha.5498s0017,
Araha.1138s0015, Araha.10230s0015, Araha.1448s0007, Araha.25362s0001, Araha.11909s0005, Araha.5099s0004, Araha.20257s0001, Araha.2687s0008, Araha.3403s0007, Araha.11828s0010, Araha.7846s0002, Araha.24650s0004, Araha.3842s0005, Araha.33985s0006, Araha.31973s0004, Araha.0387s0003, Araha.15627s0007, Araha.11752s0001, Araha.20236s0001, Araha.7395s0008, Araha.38956s0001, Araha.6074s0005, Araha.25099s0003, Araha.28134s0004, Araha.9790s0002,
Araha.17470s0009, Araha.1298s0006, Araha.6220s0001, Araha.30823s0002, Araha.15805s0005, Araha.26259s0001, Araha.19411s0002, Araha.7904s0010, Araha.1407s0049, Araha.39079s0002, Araha.0765s0002, Araha.65962s0001, Araha.1787s0001, Araha.21704s0002, Araha.3696s0023, Araha.24414s0002, Araha.9507s0013, Araha.9097s0004, Araha.4543s0001, Araha.3182s0009, Araha.49666s0003, Araha.5731s0001, Araha.3362s0048, Araha.11756s0051, Araha.9128s0004,
Araha.8705s0004, Araha.7928s0004, Araha.1610s0027, Araha.14384s0001, Araha.6780s0003, Araha.6345s0006, Araha.7513s0014, Araha.47291s0001, Araha.34958s0001, Araha.12817s0004, Araha.2788s0003, Araha.27649s0001, Araha.35607s0004, Araha.16400s0004, Araha.0971s0015, Araha.10643s0007, Araha.51965s0002, Araha.0550s0010, Araha.63101s0004, Araha.0620s0015, Araha.1623s0009, Araha.8967s0002, Araha.25182s0008, Araha.11756s0157, Araha.34438s0001,
Araha.22514s0001, Araha.39620s0007, Araha.6040s0002, Araha.23701s0006, Araha.9365s0001, Araha.0299s0002, Araha.1298s0007, Araha.56826s0002, Araha.41376s0001, Araha.16118s0006, Araha.21241s0002, Araha.4221s0004, Araha.15905s0001, Araha.10452s0001, Araha.16220s0001, Araha.54488s0001, Araha.0767s0004, Araha.10305s0001, Araha.5498s0006, Araha.2754s0003, Araha.61505s0002, Araha.53528s0001, Araha.33943s0001, Araha.5636s0004, Araha.11756s0089,
Araha.2687s0011, Araha.9513s0003, Araha.7024s0003, Araha.3495s0014, Araha.69480s0001, Araha.3403s0008, Araha.40126s0001, Araha.13948s0001, Araha.50740s0001, Araha.8335s0015, Araha.11756s0271, Araha.7513s0003, Araha.3093s0011, Araha.5366s0008, Araha.29831s0002, Araha.2866s0003, Araha.13360s0010, Araha.12227s0004, Araha.2817s0003, Araha.6859s0003, Araha.7720s0001, Araha.4685s0005, Araha.27014s0009, Araha.49363s0002, Araha.10817s0002,
Araha.7406s0023, Araha.8200s0003, Araha.11756s0160, Araha.30341s0001, Araha.65164s0001, Araha.6196s0003, Araha.9394s0004, Araha.0363s0005, Araha.2597s0020, Araha.0518s0004, Araha.12581s0005, Araha.8634s0001, Araha.38516s0001, Araha.0351s0001, Araha.18332s0001, Araha.9474s0007, Araha.4425s0017, Araha.47992s0001, Araha.1138s0014, Araha.14317s0001, Araha.10079s0010, Araha.9941s0011, Araha.4729s0002, Araha.37613s0001, Araha.5106s0005,
Araha.2615s0003, Araha.9540s0003, Araha.3685s0005, Araha.8553s0006, Araha.7283s0013, Araha.13406s0006, Araha.2119s0006, Araha.37020s0001, Araha.44066s0001, Araha.4531s0012, Araha.0626s0012, Araha.38479s0001, Araha.59386s0002, Araha.2637s0013, Araha.0858s0006, Araha.53598s0002, Araha.46620s0001, Araha.11097s0002, Araha.9515s0004, Araha.2687s0004, Araha.10499s0009, Araha.8629s0001, Araha.22818s0001, Araha.5635s0005, Araha.4538s0003,
Araha.18075s0006, Araha.17241s0002, Araha.13773s0003, Araha.50753s0005, Araha.18842s0002, Araha.38138s0002, Araha.13048s0009, Araha.24789s0009, Araha.19508s0004, Araha.24158s0007, Araha.3212s0004, Araha.65210s0001, Araha.24650s0006, Araha.4536s0005, Araha.43167s0001, Araha.13291s0005, Araha.42008s0001, Araha.1325s0007, Araha.19879s0003, Araha.5004s0001, Araha.21147s0008, Araha.3112s0004, Araha.9274s0007, Araha.11756s0041, Araha.28134s0003,
Araha.7640s0008, Araha.10959s0005, Araha.1584s0003, Araha.11756s0377, Araha.2637s0007, Araha.4014s0003, Araha.13855s0001, Araha.28137s0003, Araha.3415s0011, Araha.28137s0002, Araha.1252s0017, Araha.7888s0003, Araha.4956s0005, Araha.14613s0002, Araha.4507s0009, Araha.29374s0002, Araha.14319s0008, Araha.27869s0001, Araha.15929s0002, Araha.8420s0003, Araha.1561s0003, Araha.39826s0001, Araha.17508s0003, Araha.7024s0005, Araha.13466s0001,
Araha.9536s0012, Araha.2050s0007, Araha.3205s0028, Araha.3696s0006, Araha.67487s0001, Araha.6424s0006, Araha.58822s0003, Araha.4359s0001, Araha.27603s0002, Araha.8800s0003, Araha.3362s0041, Araha.4197s0021, Araha.16688s0005, Araha.12053s0003, Araha.15705s0010, Araha.17727s0003, Araha.34831s0001, Araha.32726s0001, Araha.0310s0006, Araha.8220s0005, Araha.1578s0024, Araha.23995s0003, Araha.1167s0001, Araha.11756s0215, Araha.10825s0001,
Araha.6074s0009, Araha.9110s0002, Araha.5777s0001, Araha.3626s0008, Araha.51821s0001, Araha.3097s0003, Araha.15608s0003, Araha.4507s0010, Araha.11828s0001, Araha.30823s0001, Araha.15988s0001, Araha.13031s0003, Araha.11756s0323, Araha.11630s0012, Araha.24650s0001, Araha.58172s0007, Araha.8625s0003, Araha.29887s0001, Araha.3626s0009, Araha.53464s0001, Araha.9743s0003, Araha.12076s0002, Araha.15719s0014, Araha.6322s0001, Araha.8636s0002,
Araha.35400s0002, Araha.16250s0002, Araha.39200s0004, Araha.0407s0002, Araha.6032s0001, Araha.0403s0007, Araha.14454s0006, Araha.0889s0005, Araha.8269s0006, Araha.5579s0002, Araha.31673s0010, Araha.6816s0001
